tRNA modification in Nitratidesulfovibrio vulgaris Hildenborough

Genome GCF_000195755.1 (Thermodesulfobacteriota); 39 of 67 orthologous groups present.

- DusA, tRNA-dihydrouridine synthase (COG0042; EC 1.3.1.91): DVU_RS00255 (WP_010937365.1, 419 aa), DVU_RS03145 (WP_014524262.1, 400 aa)
  (1) 5,6-dihydrouridine(20) in tRNA + NADP(+) = uridine(20) in tRNA + NADPH + H(+). (2) 5,6-dihydrouridine(20) in tRNA + NAD(+) = uridine(20) in tRNA + NADH + H(+)
- MiaA, tRNA A37 N6-isopentenylltransferase MiaA (COG0324; EC 2.5.1.75): DVU_RS07225 (WP_010938825.1, 309 aa)
  adenosine(37) in tRNA + dimethylallyl diphosphate = N(6)-dimethylallyladenosine(37) in tRNA + diphosphate
- MiaB, tRNA A37 methylthiotransferase MiaB (COG0621; EC 2.8.4.3): DVU_RS04250 (WP_010938196.1, 458 aa), DVU_RS04660 (WP_010938283.1, 449 aa), DVU_RS14815 (WP_010940409.1, 430 aa)
  N(6)-dimethylallyladenosine(37) in tRNA + (sulfur carrier)-SH + AH2 + 2 S-adenosyl-L-methionine = 2-methylsulfanyl-N(6)-dimethylallyladenosine(37) in tRNA + (sulfur carrier)-H + 5'-deoxyadenosine + L-methionine + A + S-adenosyl-L-homocysteine + 2 H(+)
- TsaB, tRNA A37 threonylcarbamoyladenosine modification protein TsaB (COG1214): DVU_RS04090 (WP_010938163.1, 261 aa)
- TsaC, tRNA A37 threonylcarbamoyladenosine synthetase subunit TsaC/SUA5/YrdC (COG0009; EC 2.7.7.87): DVU_RS05915 (WP_010938551.1, 210 aa)
  L-threonine + hydrogencarbonate + ATP = L-threonylcarbamoyladenylate + diphosphate + H2O
- TsaD, tRNA A37 threonylcarbamoyltransferase TsaD (COG0533; EC 2.3.1.234): DVU_RS08730 (WP_010939126.1, 361 aa)
  L-threonylcarbamoyladenylate + adenosine(37) in tRNA = N(6)-L-threonylcarbamoyladenosine(37) in tRNA + AMP + H(+)
- TsaE, tRNA A37 threonylcarbamoyladenosine biosynthesis protein TsaE (COG0802): DVU_RS09075 (WP_010939198.1, 162 aa)
- TrmD, tRNA G37 N-methylase TrmD (COG0336; EC 2.1.1.228): DVU_RS03955 (WP_010938137.1, 425 aa)
  guanosine(37) in tRNA + S-adenosyl-L-methionine = N(1)-methylguanosine(37) in tRNA + S-adenosyl-L-homocysteine + H(+)
- MnmA, tRNA U34 2-thiouridine synthase MnmA/TrmU, contains the PP-loop ATPase domain (COG0482; EC 2.8.1.13): DVU_RS03815 (WP_010938108.1, 346 aa), DVU_RS05160 (WP_010938390.1, 368 aa)
  S-sulfanyl-L-cysteinyl-[protein] + uridine(34) in tRNA + AH2 + ATP = 2-thiouridine(34) in tRNA + L-cysteinyl-[protein] + A + AMP + diphosphate + H(+)
- MnmE, tRNA U34 5-carboxymethylaminomethyl modifying GTPase MnmE/TrmE (COG0486): DVU_RS05105 (WP_010938378.1, 457 aa)
- MnmG, tRNA U34 5-carboxymethylaminomethyl modifying enzyme MnmG/GidA (COG0445): DVU_RS08680 (WP_010939115.1, 629 aa)
- PcnB, tRNA nucleotidyltransferase/poly(A) polymerase (COG0617; EC 2.7.7.72): DVU_RS07855 (WP_010938942.1, 904 aa), DVU_RS08710 (WP_010939122.1, 383 aa), DVU_RS13610 (WP_010940163.1, 442 aa)
  a tRNA precursor + 2 CTP + ATP = a tRNA with a 3' CCA end + 3 diphosphate
- QueA, S-adenosylmethionine:tRNA-ribosyltransferase-isomerase (queuine synthetase) (COG0809; EC 2.4.99.17): DVU_RS15725 (WP_010940607.1, 371 aa)
  7-aminomethyl-7-carbaguanosine(34) in tRNA + S-adenosyl-L-methionine = epoxyqueuosine(34) in tRNA + adenine + L-methionine + 2 H(+)
- QueC, 7-cyano-7-deazaguanine synthase (queuosine biosynthesis) (COG0603; EC 6.3.4.20): DVU_RS12445 (WP_010939928.1, 242 aa)
  7-carboxy-7-carbaguanine + NH4(+) + 2 ATP = 7-cyano-7-carbaguanine + 2 AMP + 2 diphosphate + 2 H(+)
- QueD, 6-pyruvoyl-tetrahydropterin synthase (COG0720; EC 4.1.2.50): DVU_RS06385 (WP_010938647.1, 129 aa), DVU_RS12435 (WP_010939926.1, 120 aa)
  7,8-dihydroneopterin 3'-triphosphate + H2O = 6-carboxy-5,6,7,8-tetrahydropterin + triphosphate + acetaldehyde + 2 H(+)
- QueE, 7-carboxy-7-deazaguanine synthase NrdG/QueE (COG0602; EC:4.3.99.3): DVU_RS12440 (WP_010939927.1, 216 aa)
  6-carboxy-5,6,7,8-tetrahydropterin + H(+) = 7-carboxy-7-carbaguanine + NH4(+)
- QueFC, NADPH-dependent 7-cyano-7-deazaguanine reductase QueF, C-terminal domain (COG0780; EC 1.7.1.13): DVU_RS04560 (WP_010938262.1, 165 aa)
  7-aminomethyl-7-carbaguanine + 2 NADP(+) = 7-cyano-7-carbaguanine + 2 NADPH + 3 H(+)
- Gcd14, tRNA A58 N-methylase Trm61 (COG2519; EC 2.1.1.220): DVU_RS14355 (WP_010940312.1, 297 aa)
  adenosine(58) in tRNA + S-adenosyl-L-methionine = N(1)-methyladenosine(58) in tRNA + S-adenosyl-L-homocysteine + H(+)
- SelU, tRNA 2-selenouridine synthase SelU, contains rhodanese domain (COG2603; EC 2.5.1.-): DVU_RS02715 (WP_010937872.1, 346 aa)
- SpoU, tRNA G18 (ribose-2'-O)-methylase SpoU (COG0566; EC 2.1.1.34): DVU_RS00195 (WP_010937353.1, 383 aa), DVU_RS11045 (WP_010939628.1, 196 aa)
  guanosine(18) in tRNA + S-adenosyl-L-methionine = 2'-O-methylguanosine(18) in tRNA + S-adenosyl-L-homocysteine + H(+)
- TadA, tRNA(Arg) A34 adenosine deaminase TadA (COG0590; EC 3.5.4.33): DVU_RS00315 (WP_010937377.1, 189 aa), DVU_RS07200 (WP_010938820.1, 161 aa)
  adenosine(34) in tRNA + H2O + H(+) = inosine(34) in tRNA + NH4(+)
- RluF, tRNA(Tyr)-35 pseudouridylate synthase RluF (COG1187): DVU_RS07935 (WP_010938958.1, 292 aa)
- Tgt, Queuine/archaeosine tRNA-ribosyltransferase (COG0343; EC 2.4.2.29): DVU_RS03440 (WP_010938027.1, 375 aa)
  7-aminomethyl-7-carbaguanine + guanosine(34) in tRNA = 7-aminomethyl-7-carbaguanosine(34) in tRNA + guanine
- TilS, tRNA(Ile)-lysidine synthase TilS/MesJ or tRNA-C32 2-thiocytidine synthase TtcA (COG0037; EC 6.3.4.19;EC 2.8.1.-): DVU_RS00660 (WP_010937446.1, 303 aa), DVU_RS06870 (WP_010938752.1, 390 aa), DVU_RS15245 (WP_010940499.1, 248 aa)
  cytidine(34) in tRNA(Ile2) + L-lysine + ATP = lysidine(34) in tRNA(Ile2) + AMP + diphosphate + H(+)
- Trm4, tRNA-C34 or C48 C5-methylase Trm4/Trm9 (COG0144; EC:2.1.1.229;EC 2.1.1.-): DVU_RS14990 (WP_010940447.1, 431 aa), DVU_RS15780 (WP_010940618.1, 507 aa)
  5-(carboxymethyl)uridine(34) in tRNA + S-adenosyl-L-methionine = 5-(2-methoxy-2-oxoethyl)uridine(34) in tRNA + S-adenosyl-L-homocysteine
- Trm7, tRNA-C32/G34 (ribose-2'-O)-methylase Trm7 (COG0293; EC 2.1.1.205): DVU_RS10650 (WP_010939535.1, 204 aa)
  cytidine(32)/guanosine(34) in tRNA + 2 S-adenosyl-L-methionine = 2'-O-methylcytidine(32)/2'-O-methylguanosine(34) in tRNA + 2 S-adenosyl-L-homocysteine + 2 H(+)
- TrmA, tRNA/tmRNA/rRNA uracil-C5-methylase, TrmA/RlmC/RlmD family (COG2265; EC 2.1.1.35;EC 2.1.1.189;EC 2.1.1.190): DVU_RS04385 (WP_010938223.1, 468 aa)
  uridine(54) in tRNA + S-adenosyl-L-methionine = 5-methyluridine(54) in tRNA + S-adenosyl-L-homocysteine + H(+); uridine(747) in 23S rRNA + S-adenosyl-L-methionine = 5-methyluridine(747) in 23S rRNA + S-adenosyl-L-homocysteine + H(+); uridine(1939) in 23S rRNA + S-adenosyl-L-methionine = 5-methyluridine(1939) in 23S rRNA + S-adenosyl-L-homocysteine + H(+)
- TrmFO, Folate-dependent tRNA-U54 methylase TrmFO/GidA (COG1206; EC 2.1.1.74): DVU_RS11020 (WP_014524506.1, 470 aa)
  (1) uridine(54) in tRNA + (6R)-5,10-methylene-5,6,7,8-tetrahydrofolate + NADH + H(+) = 5-methyluridine(54) in tRNA + (6S)-5,6,7,8-tetrahydrofolate + NAD(+). (2) uridine(54) in tRNA + (6R)-5,10-methylene-5,6,7,8-tetrahydrofolate + NADPH + H(+) = 5-methyluridine(54) in tRNA + (6S)-5,6,7,8-tetrahydrofolate + NADP(+)
- TrmJ, tRNA-C32,U32 (ribose-2'-O)-methylase TrmJ or a related methyltransferase (COG0565; EC 2.1.1.200): DVU_RS12840 (WP_010940003.1, 254 aa)
  (1) cytidine(32) in tRNA + S-adenosyl-L-methionine = 2'-O-methylcytidine(32) in tRNA + S-adenosyl-L-homocysteine + H(+). (2) uridine(32) in tRNA + S-adenosyl-L-methionine = 2'-O-methyluridine(32) in tRNA + S-adenosyl-L-homocysteine + H(+)
- Dcm, tRNA-C38 C5-methylase DNMT2/TRDMT1 (COG0270; EC 2.1.1.204): DVU_RS08300 (WP_010939034.1, 369 aa), DVU_RS13310 (WP_010940108.1, 358 aa)
  cytidine(38) in tRNA + S-adenosyl-L-methionine = 5-methylcytidine(38) in tRNA + S-adenosyl-L-homocysteine + H(+)
- CmoM, tRNA-U34 5-carboxymethoxyuridine methylase CmoM (COG2227; EC:2.1.1.-): DVU_RS14115 (WP_014524597.1, 377 aa), DVU_RS14190 (WP_010940276.1, 343 aa), DVU_RS16225 (WP_014524669.1, 178 aa)
- TapT, tRNA-U47 aminocarboxypropyltransferase TapT (COG1187; EC:2.5.1.25): DVU_RS07935 (WP_010938958.1, 292 aa)
  a uridine in tRNA + S-adenosyl-L-methionine = a 3-[(3S)-3-amino-3-carboxypropyl]uridine in tRNA + S-methyl-5'-thioadenosine + H(+)
- TrmL, tRNA(Leu) C34 or U34 (ribose-2'-O)-methylase TrmL, contains SPOUT domain (COG0219; EC 2.1.1.207): DVU_RS10555 (WP_014524488.1, 158 aa)
  (1) cytidine(34) in tRNA + S-adenosyl-L-methionine = 2'-O-methylcytidine(34) in tRNA + S-adenosyl-L-homocysteine + H(+). (2) 5-carboxymethylaminomethyluridine(34) in tRNA(Leu) + S-adenosyl-L-methionine = 5-carboxymethylaminomethyl-2'-O-methyluridine(34) in tRNA(Leu) + S-adenosyl-L-homocysteine + H(+)
- TrmN6, tRNA1(Val) A37 N6-methylase TrmN6 (COG4123; EC 2.1.1.223): DVU_RS02200 (WP_014524241.1, 478 aa)
  adenosine(37) in tRNA1(Val) + S-adenosyl-L-methionine = N(6)-methyladenosine(37) in tRNA1(Val) + S-adenosyl-L-homocysteine + H(+)
- TrmO, tRNA (Thr-GGU) A37 N6-methylase (COG1720; EC 2.1.1.-): DVU_RS00770 (WP_010937469.1, 332 aa)
- TrmR, tRNA 5-hydroxyU34 O-methylase TrmR/YrrM (COG4122; EC 2.1.1.-): DVU_RS00090 (WP_011793191.1, 325 aa), DVU_RS14090 (WP_010940256.1, 258 aa)
- TruA, tRNA-U38,U39,U40 pseudouridine synthase TruA (COG0101; EC 5.4.99.12): DVU_RS04320 (WP_010938210.1, 297 aa)
  uridine(38/39/40) in tRNA = pseudouridine(38/39/40) in tRNA
- TruB, tRNA-U55 pseudouridine synthase TruB (COG0130; EC 5.4.99.25): DVU_RS02445 (WP_014524247.1, 308 aa)
  uridine(55) in tRNA = pseudouridine(55) in tRNA
- Tyw1, Wyosine [tRNA(Phe)-imidazoG37] synthetase (COG0731; EC 4.1.3.44): DVU_RS14360 (WP_010940313.1, 364 aa)
  N(1)-methylguanosine(37) in tRNA(Phe) + pyruvate + S-adenosyl-L-methionine = 4-demethylwyosine(37) in tRNA(Phe) + 5'-deoxyadenosine + L-methionine + CO2 + H2O
Not found in this genome: MiaE (COG4445), TcdA (COG1179), Bud32 (COG3642), Pcc1 (COG2892), Trm11 (COG1041), TrmB (COG0220), MnmC (COG4121), QueG (COG1600), CCA1 (COG1746), Cgi121 (COG1617), Pus10 (COG1258), SEN2 (COG1676), Tan1 (COG1818), Thg1 (COG4021), TiaS (COG1571), TmcA (COG1444), TmcAL (COG1323), Trl1 (COG5324), Trm5 (COG2520), CmoB (COG0500), TrmK (COG2384), TrmY (COG1901), Trm1 (COG1867), Trm10 (COG2419), Trm14 (COG0116), TruD (COG0585), Tyw3 (COG1590),  (COG2117)
